N-acetylneuraminate degradation in Electrophorus electricus

Class: Amino-sugar metabolism. Proteins placed by automatic annotation (unreviewed entries).

Sub-pathway: D-fructose 6-phosphate from N-acetylneuraminate
Step 4 of 5: N-acetylglucosamine-6-phosphate deacetylase (EC 3.5.1.25). Genes: amdhd2 (A0A4W4GS64)
  N-acetyl-D-glucosamine 6-phosphate + H2O = D-glucosamine 6-phosphate + acetate [RHEA:22936]

Not placed at a step:
Member: N-acylglucosamine 2-epimerase (EC 5.1.3.8). Genes: RENBP (A0A4W4DYN8)
  an N-acyl-D-glucosamine = an N-acyl-D-mannosamine [RHEA:19033]
